IMP biosynthesis via de novo pathway in Oceanococcus atlanticus

Class: Purine metabolism. Proteins placed by automatic annotation (unreviewed entries).

Sub-pathway: IMP from 5-formamido-1-(5-phospho-D-ribosyl)imidazole-4-carboxamide
Step 1 of 1: IMP cyclohydrolase (EC 3.5.4.10); phosphoribosylaminoimidazolecarboxamide formyltransferase (EC 2.1.2.3). Genes: purH (ATO7_10137, A0A1Y1SFB3)
  IMP + H2O = 5-formamido-1-(5-phospho-D-ribosyl)imidazole-4-carboxamide [RHEA:18445]
  (6R)-10-formyltetrahydrofolate + 5-amino-1-(5-phospho-beta-D-ribosyl)imidazole-4-carboxamide = 5-formamido-1-(5-phospho-D-ribosyl)imidazole-4-carboxamide + (6S)-5,6,7,8-tetrahydrofolate [RHEA:22192]

Sub-pathway: N(1)-(5-phospho-D-ribosyl)glycinamide from 5-phospho-alpha-D-ribose 1-diphosphate
Step 1 of 2: amidophosphoribosyltransferase (EC 2.4.2.14). Genes: purF (ATO7_12088, A0A1Y1SBU1)
  5-phospho-beta-D-ribosylamine + L-glutamate + diphosphate = 5-phospho-alpha-D-ribose 1-diphosphate + L-glutamine + H2O [RHEA:14905]
Step 2 of 2: phosphoribosylamine--glycine ligase (EC 6.3.4.13). Genes: purD (ATO7_04745, A0A1Y1SHV4)
  5-phospho-beta-D-ribosylamine + glycine + ATP = N(1)-(5-phospho-beta-D-ribosyl)glycinamide + ADP + phosphate + H(+) [RHEA:17453]

Sub-pathway: N(2)-formyl-N(1)-(5-phospho-D-ribosyl)glycinamide from N(1)-(5-phospho-D-ribosyl)glycinamide (10-formyl THF route)
Step 1 of 1: phosphoribosylglycinamide formyltransferase 1 (EC 2.1.2.2). Genes: purN (ATO7_16190, A0A1Y1S9U1)
  N(1)-(5-phospho-beta-D-ribosyl)glycinamide + (6R)-10-formyltetrahydrofolate = N(2)-formyl-N(1)-(5-phospho-beta-D-ribosyl)glycinamide + (6S)-5,6,7,8-tetrahydrofolate + H(+) [RHEA:15053]

Sub-pathway: N(2)-formyl-N(1)-(5-phospho-D-ribosyl)glycinamide from N(1)-(5-phospho-D-ribosyl)glycinamide (formate route)
Step 1 of 1: phosphoribosylglycinamide formyltransferase 2 (EC 6.3.1.21). Genes: purT (ATO7_06935, A0A1Y1SIW6)
  N(1)-(5-phospho-beta-D-ribosyl)glycinamide + formate + ATP = N(2)-formyl-N(1)-(5-phospho-beta-D-ribosyl)glycinamide + ADP + phosphate + H(+) [RHEA:24829]

Sub-pathway: 5-amino-1-(5-phospho-D-ribosyl)imidazole from N(2)-formyl-N(1)-(5-phospho-D-ribosyl)glycinamide
Step 1 of 2: phosphoribosylformylglycinamidine synthase (EC 6.3.5.3). Genes: purL (ATO7_02580, A0A1Y1SGD4)
  N(2)-formyl-N(1)-(5-phospho-beta-D-ribosyl)glycinamide + L-glutamine + ATP + H2O = 2-formamido-N(1)-(5-O-phospho-beta-D-ribosyl)acetamidine + L-glutamate + ADP + phosphate + H(+) [RHEA:17129]
Step 2 of 2: phosphoribosylformylglycinamidine cyclo-ligase (EC 6.3.3.1). Genes: purM (ATO7_16195, A0A1Y1S9Z9)
  2-formamido-N(1)-(5-O-phospho-beta-D-ribosyl)acetamidine + ATP = 5-amino-1-(5-phospho-beta-D-ribosyl)imidazole + ADP + phosphate + H(+) [RHEA:23032]

Sub-pathway: 5-amino-1-(5-phospho-D-ribosyl)imidazole-4-carboxylate from 5-amino-1-(5-phospho-D-ribosyl)imidazole (N5-CAIR route)
Step 1 of 2: 5-(carboxyamino)imidazole ribonucleotide synthase (EC 6.3.4.18). Genes: purK (ATO7_14733, A0A1Y1SAP4)
  5-amino-1-(5-phospho-beta-D-ribosyl)imidazole + hydrogencarbonate + ATP = 5-carboxyamino-1-(5-phospho-D-ribosyl)imidazole + ADP + phosphate + 2 H(+) [RHEA:19317]
Step 2 of 2: 5-(carboxyamino)imidazole ribonucleotide mutase (EC 5.4.99.18). Genes: purE (ATO7_14728, A0A1Y1SAR7)
  5-carboxyamino-1-(5-phospho-D-ribosyl)imidazole + H(+) = 5-amino-1-(5-phospho-D-ribosyl)imidazole-4-carboxylate [RHEA:13193]

Sub-pathway: 5-amino-1-(5-phospho-D-ribosyl)imidazole-4-carboxamide from 5-amino-1-(5-phospho-D-ribosyl)imidazole-4-carboxylate
Step 1 of 2: phosphoribosylaminoimidazolesuccinocarboxamide synthase (EC 6.3.2.6). Genes: purC (ATO7_15507, A0A1Y1SA28)
  5-amino-1-(5-phospho-D-ribosyl)imidazole-4-carboxylate + L-aspartate + ATP = (2S)-2-[5-amino-1-(5-phospho-beta-D-ribosyl)imidazole-4-carboxamido]succinate + ADP + phosphate + 2 H(+) [RHEA:22628]
Step 2 of 2: adenylosuccinate lyase (EC 4.3.2.2). Genes: ATO7_12223 (A0A1Y1SBP2)
  N(6)-(1,2-dicarboxyethyl)-AMP = fumarate + AMP [RHEA:16853]
  (2S)-2-[5-amino-1-(5-phospho-beta-D-ribosyl)imidazole-4-carboxamido]succinate = 5-amino-1-(5-phospho-beta-D-ribosyl)imidazole-4-carboxamide + fumarate [RHEA:23920]

Sub-pathway: formate from 10-formyl-5,6,7,8-tetrahydrofolate
Step 1 of 1: formyltetrahydrofolate deformylase (EC 3.5.1.10). Genes: purU (ATO7_15817, A0A1Y1SAA9)
  (6R)-10-formyltetrahydrofolate + H2O = (6S)-5,6,7,8-tetrahydrofolate + formate + H(+) [RHEA:19833]
